Tricarboxylic acid cycle in Hyaloscypha hepaticicola

Class: Carbohydrate metabolism. Proteins placed by automatic annotation (unreviewed entries).

Sub-pathway: succinate from succinyl-CoA (ligase route)
Step 1 of 1: succinate--CoA ligase (ADP-forming) (EC 6.2.1.5). Genes: NA56DRAFT_584839 (A0A2J6PIS2), NA56DRAFT_650300 (A0A2J6PMA5)
  succinate + ATP + CoA = succinyl-CoA + ADP + phosphate [RHEA:17661]

Sub-pathway: fumarate from succinate (eukaryal route)
Step 1 of 1: succinate dehydrogenase (EC 1.3.5.1). Genes: NA56DRAFT_692775 (A0A2J6PQC9), NA56DRAFT_646916 (A0A2J6Q059), NA56DRAFT_617672 (A0A2J6QKR3)
  a quinone + succinate = fumarate + a quinol [RHEA:40523]
